One subsystem of 16bestgem Dictyota dichotoma MALE, a genome-scale metabolic model of Dictyota dichotoma: 4 reactions and 54 genes.

- NAD+ + ATP => H+ + NADP+ + ADP in the cytosol. ATP:NAD+ 2'-phosphotransferase, encoded by (D_dichotoma_M_contig11_854_1) or (D_dichotoma_M_contig83_19106_1) or (D_dichotoma_M_contig4671_14625_1 and D_dichotoma_M_contig3333_11443_1) or (D_dichotoma_M_contig117_1391_1) or (D_dichotoma_M_contig285_9837_1) or (D_dichotoma_M_contig844_19252_1) or (D_dichotoma_M_contig2936_10156_1) or (D_dichotoma_M_contig219_7272_1).
- NADH [cytosol] + a ubiquinone [cytosol] + 5 H+ [cytosol] <=> 4 H+ [extracellular] + NAD+ [cytosol] + a ubiquinol [cytosol]. NADH dehydrogenase (ubiquinone-8 ), encoded by (D_dichotoma_M_contig2148_7100_1) or (D_dichotoma_M_contig69_17773_1) or (D_dichotoma_M_contig179_5203_1 and D_dichotoma_M_contig106_556_1) or (D_dichotoma_M_contig1588_4071_1 and D_dichotoma_M_contig4120_13480_1) or (D_dichotoma_M_contig353_11957_1) or (D_dichotoma_M_contig1665_4590_1) or (D_dichotoma_M_contig311_10771_1) or (D_dichotoma_M_contig3333_11442_1) or (D_dichotoma_M_contig1310_2406_1) or (D_dichotoma_M_contig2754_9496_1) or (D_dichotoma_M_contig1595_4122_1) or (D_dichotoma_M_contig1490_3518_1) or (D_dichotoma_M_contig43_13878_1) or (D_dichotoma_M_contig519_15640_1) or (D_dichotoma_M_contig268_9243_1) or (D_dichotoma_M_contig1543_3831_1) or (D_dichotoma_M_contig497_15201_1) or (D_dichotoma_M_contig223_7454_1) or (D_dichotoma_M_contig179_5203_1) or (D_dichotoma_M_contig262_9034_1) or (D_dichotoma_M_contig1748_5020_1) or (D_dichotoma_M_contig3858_12774_1) or (D_dichotoma_M_contig4120_13473_1) or (D_dichotoma_M_contig3858_12769_1) or (D_dichotoma_M_contig4120_13474_1) or (D_dichotoma_M_contig66_17530_1 and D_dichotoma_M_contig4120_13478_1) or (D_dichotoma_M_contig4120_13476_1 and D_dichotoma_M_contig3858_12770_1) or (D_dichotoma_M_contig4120_13486_1) or (D_dichotoma_M_contig479_14844_1) or (D_dichotoma_M_contig4120_13475_1) or (D_dichotoma_M_contig2668_9192_1) or (D_dichotoma_M_contig3858_12769_1 and D_dichotoma_M_contig4120_13475_1) or (D_dichotoma_M_contig108_691_1) or (D_dichotoma_M_contig106_556_1) or (D_dichotoma_M_contig4120_13476_1) or (D_dichotoma_M_contig1588_4071_1) or (D_dichotoma_M_contig890_19668_1) or (D_dichotoma_M_contig53_15822_1) or (D_dichotoma_M_contig835_19161_1) or (D_dichotoma_M_contig14_2976_1) or (D_dichotoma_M_contig3858_12775_1).
- NADH + ATP => H+ + NADPH + ADP in the cytosol. NADH kinase, encoded by (D_dichotoma_M_contig83_19106_1) or (D_dichotoma_M_contig117_1391_1).
- NAD+ + NADPH <=> NADH + NADP+ in the cytosol. NADPH:NAD+ oxidoreductase (B-specific), encoded by (D_dichotoma_M_contig1590_4103_1) or (D_dichotoma_M_contig3524_11937_1) or (D_dichotoma_M_contig4322_13935_1) or (D_dichotoma_M_contig136_2695_1) or (D_dichotoma_M_contig251_8620_1).

Genes: D_dichotoma_M_contig11_854_1, D_dichotoma_M_contig83_19106_1, D_dichotoma_M_contig4671_14625_1, D_dichotoma_M_contig3333_11443_1, D_dichotoma_M_contig117_1391_1, D_dichotoma_M_contig285_9837_1, D_dichotoma_M_contig844_19252_1, D_dichotoma_M_contig2936_10156_1, D_dichotoma_M_contig219_7272_1, D_dichotoma_M_contig2148_7100_1, D_dichotoma_M_contig69_17773_1, D_dichotoma_M_contig179_5203_1, D_dichotoma_M_contig106_556_1, D_dichotoma_M_contig1588_4071_1, D_dichotoma_M_contig4120_13480_1, D_dichotoma_M_contig353_11957_1, D_dichotoma_M_contig1665_4590_1, D_dichotoma_M_contig311_10771_1, D_dichotoma_M_contig3333_11442_1, D_dichotoma_M_contig1310_2406_1, D_dichotoma_M_contig2754_9496_1, D_dichotoma_M_contig1595_4122_1, D_dichotoma_M_contig1490_3518_1, D_dichotoma_M_contig43_13878_1, D_dichotoma_M_contig519_15640_1, D_dichotoma_M_contig268_9243_1, D_dichotoma_M_contig1543_3831_1, D_dichotoma_M_contig497_15201_1, D_dichotoma_M_contig223_7454_1, D_dichotoma_M_contig262_9034_1, D_dichotoma_M_contig1748_5020_1, D_dichotoma_M_contig3858_12774_1, D_dichotoma_M_contig4120_13473_1, D_dichotoma_M_contig3858_12769_1, D_dichotoma_M_contig4120_13474_1, D_dichotoma_M_contig66_17530_1, D_dichotoma_M_contig4120_13478_1, D_dichotoma_M_contig4120_13476_1, D_dichotoma_M_contig3858_12770_1, D_dichotoma_M_contig4120_13486_1, D_dichotoma_M_contig479_14844_1, D_dichotoma_M_contig4120_13475_1, D_dichotoma_M_contig2668_9192_1, D_dichotoma_M_contig108_691_1, D_dichotoma_M_contig890_19668_1, D_dichotoma_M_contig53_15822_1, D_dichotoma_M_contig835_19161_1, D_dichotoma_M_contig14_2976_1, D_dichotoma_M_contig3858_12775_1, D_dichotoma_M_contig1590_4103_1, D_dichotoma_M_contig3524_11937_1, D_dichotoma_M_contig4322_13935_1, D_dichotoma_M_contig136_2695_1, D_dichotoma_M_contig251_8620_1

Subsystem: NAD(P)/NADPH interconversion